IMP biosynthesis via de novo pathway in Leptospira biflexa serovar Patoc strain 'Patoc 1 (Paris)'

Class: Purine metabolism. Proteins placed by automatic annotation (unreviewed entries).

Sub-pathway: N(1)-(5-phospho-D-ribosyl)glycinamide from 5-phospho-alpha-D-ribose 1-diphosphate
Step 1 of 2: amidophosphoribosyltransferase (EC 2.4.2.14). Genes: purF (LEPBI_I0173, B0SK75)
  5-phospho-beta-D-ribosylamine + L-glutamate + diphosphate = 5-phospho-alpha-D-ribose 1-diphosphate + L-glutamine + H2O [RHEA:14905]
Step 2 of 2: phosphoribosylamine--glycine ligase (EC 6.3.4.13). Genes: purD (LEPBI_I0251, B0STI2)
  5-phospho-beta-D-ribosylamine + glycine + ATP = N(1)-(5-phospho-beta-D-ribosyl)glycinamide + ADP + phosphate + H(+) [RHEA:17453]

Sub-pathway: N(2)-formyl-N(1)-(5-phospho-D-ribosyl)glycinamide from N(1)-(5-phospho-D-ribosyl)glycinamide (10-formyl THF route)
Step 1 of 1: phosphoribosylglycinamide formyltransferase 1 (EC 2.1.2.2). Genes: purN (LEPBI_I1470, B0SQB9)
  N(1)-(5-phospho-beta-D-ribosyl)glycinamide + (6R)-10-formyltetrahydrofolate = N(2)-formyl-N(1)-(5-phospho-beta-D-ribosyl)glycinamide + (6S)-5,6,7,8-tetrahydrofolate + H(+) [RHEA:15053]

Sub-pathway: N(2)-formyl-N(1)-(5-phospho-D-ribosyl)glycinamide from N(1)-(5-phospho-D-ribosyl)glycinamide (formate route)
Step 1 of 1: phosphoribosylglycinamide formyltransferase 2 (EC 6.3.1.21). Genes: purT (LEPBI_I2735, B0SMT9)
  N(1)-(5-phospho-beta-D-ribosyl)glycinamide + formate + ATP = N(2)-formyl-N(1)-(5-phospho-beta-D-ribosyl)glycinamide + ADP + phosphate + H(+) [RHEA:24829]

Sub-pathway: 5-amino-1-(5-phospho-D-ribosyl)imidazole from N(2)-formyl-N(1)-(5-phospho-D-ribosyl)glycinamide
Step 1 of 2: phosphoribosylformylglycinamidine synthase (EC 6.3.5.3). Genes: purS (LEPBI_I1924, B0SSD7)
  N(2)-formyl-N(1)-(5-phospho-beta-D-ribosyl)glycinamide + L-glutamine + ATP + H2O = 2-formamido-N(1)-(5-O-phospho-beta-D-ribosyl)acetamidine + L-glutamate + ADP + phosphate + H(+) [RHEA:17129]
Step 1 of 2: phosphoribosylformylglycinamidine synthase (EC 6.3.5.3); glutaminase (EC 3.5.1.2). Genes: purQ (LEPBI_I1923, B0SSD6)
  N(2)-formyl-N(1)-(5-phospho-beta-D-ribosyl)glycinamide + L-glutamine + ATP + H2O = 2-formamido-N(1)-(5-O-phospho-beta-D-ribosyl)acetamidine + L-glutamate + ADP + phosphate + H(+) [RHEA:17129]
  L-glutamine + H2O = L-glutamate + NH4(+) [RHEA:15889]
Step 2 of 2: phosphoribosylformylglycinamidine cyclo-ligase (EC 6.3.3.1). Genes: purM (LEPBI_I0914, B0SLY6)
  2-formamido-N(1)-(5-O-phospho-beta-D-ribosyl)acetamidine + ATP = 5-amino-1-(5-phospho-beta-D-ribosyl)imidazole + ADP + phosphate + H(+) [RHEA:23032]

Sub-pathway: 5-amino-1-(5-phospho-D-ribosyl)imidazole-4-carboxylate from 5-amino-1-(5-phospho-D-ribosyl)imidazole (N5-CAIR route)
Step 1 of 2: 5-(carboxyamino)imidazole ribonucleotide synthase (EC 6.3.4.18). Genes: purK (LEPBI_I1755, B0SRR6)
  5-amino-1-(5-phospho-beta-D-ribosyl)imidazole + hydrogencarbonate + ATP = 5-carboxyamino-1-(5-phospho-D-ribosyl)imidazole + ADP + phosphate + 2 H(+) [RHEA:19317]
Step 2 of 2: 5-(carboxyamino)imidazole ribonucleotide mutase (EC 5.4.99.18). Genes: purE (LEPBI_I1754, B0SRR5)
  5-carboxyamino-1-(5-phospho-D-ribosyl)imidazole + H(+) = 5-amino-1-(5-phospho-D-ribosyl)imidazole-4-carboxylate [RHEA:13193]

Sub-pathway: 5-amino-1-(5-phospho-D-ribosyl)imidazole-4-carboxamide from 5-amino-1-(5-phospho-D-ribosyl)imidazole-4-carboxylate
Step 1 of 2: phosphoribosylaminoimidazolesuccinocarboxamide synthase (EC 6.3.2.6). Genes: purC (LEPBI_I1925, B0SSD8)
  5-amino-1-(5-phospho-D-ribosyl)imidazole-4-carboxylate + L-aspartate + ATP = (2S)-2-[5-amino-1-(5-phospho-beta-D-ribosyl)imidazole-4-carboxamido]succinate + ADP + phosphate + 2 H(+) [RHEA:22628]
Step 2 of 2: adenylosuccinate lyase (EC 4.3.2.2). Genes: purB (LEPBI_I0049, B0SK53)
  (2S)-2-[5-amino-1-(5-phospho-beta-D-ribosyl)imidazole-4-carboxamido]succinate = 5-amino-1-(5-phospho-beta-D-ribosyl)imidazole-4-carboxamide + fumarate [RHEA:23920]
  N(6)-(1,2-dicarboxyethyl)-AMP = fumarate + AMP [RHEA:16853]
